MapMan bin: Lipid metabolism > glycerolipid biosynthesis > phosphatidate > plastidial phosphatidate biosynthesis > glycerol-3-phosphate acyltransferase (ATS1)
Species: Lotus japonicus
Database: MapMan bin assignment (PLAZA 5.0)
Identifier: 5.2.1.1.2
Parent bin: Lipid metabolism > glycerolipid biosynthesis > phosphatidate > plastidial phosphatidate biosynthesis

Genes assigned to this bin (1):
- Lj4g0001331
